A KEGG organism pathway
Organism: Thermosipho africanus (Prokaryotes > Bacteria > Thermotogota > Thermosipho)
Projected from a reference pathway through KEGG orthologs, so not all of it need apply to this organism.

Reactions
  Daidzin => Daidzein. Daidzin + H2O <=> Daidzein + beta-D-Glucose (R13051, EC 3.2.1.21). Catalysed by beta-glucosidase: THA_1942; beta-glucosidase: THA_1926.
  Genistin => Genistein. Genistin + H2O <=> Genistein + beta-D-Glucose (R13052, EC 3.2.1.21). Catalysed by beta-glucosidase: THA_1942; beta-glucosidase: THA_1926.
  Isoquercitrin => Quercetin. Isoquercitrin + H2O <=> Quercetin + beta-D-Glucose (R13065, EC 3.2.1.21). Catalysed by beta-glucosidase: THA_1942; beta-glucosidase: THA_1926.
  Naringenin 7-O-beta-D-glucoside => Naringenin. Naringenin 7-O-beta-D-glucoside + H2O <=> Naringenin + beta-D-Glucose (R13081, EC 3.2.1.21). Catalysed by beta-glucosidase: THA_1942; beta-glucosidase: THA_1926.

The pathway described above: Degradation of flavonoids - Thermosipho africanus
KEGG pathway taf00946
Class: Metabolism > Biosynthesis of other secondary metabolites

Flavonoids are polyphenolic compounds with the C6-C3-C6 skeleton structure. Natural flavonoids, including their O-glycoside and C-glycoside forms, are synthesized as plant secondary metabolites and thus ubiquitously found in foods of plant origin. Because of the potential health benefits of dietary flavonoids, there has been much interest in characterizing the involvement of gut microbiome and identifying key metabolites and their interactions. For example, equol metabolized from soy products is known to have estrogenic activity.
